L-arginine biosynthesis in Streptomyces luteoverticillatus

Class: Amino-acid biosynthesis. Proteins placed by automatic annotation (unreviewed entries).

Sub-pathway: N(2)-acetyl-L-ornithine from L-glutamate
Step 1 of 4: amino-acid N-acetyltransferase (EC 2.3.1.1); glutamate N-acetyltransferase (EC 2.3.1.35). Genes: argJ (EKH77_05955, A0A3S9PES6)
  L-glutamate + acetyl-CoA = N-acetyl-L-glutamate + CoA + H(+) [RHEA:24292]
  N(2)-acetyl-L-ornithine + L-glutamate = N-acetyl-L-glutamate + L-ornithine [RHEA:15349]
Step 2 of 4: acetylglutamate kinase (EC 2.7.2.8). Genes: argB (EKH77_05950, A0A3Q9FZA1)
  N-acetyl-L-glutamate + ATP = N-acetyl-L-glutamyl 5-phosphate + ADP [RHEA:14629]
Step 3 of 4: N-acetyl-gamma-glutamyl-phosphate reductase (EC 1.2.1.38). Genes: argC (EKH77_05960, A0A3Q9FV51)
  N-acetyl-L-glutamate 5-semialdehyde + phosphate + NADP(+) = N-acetyl-L-glutamyl 5-phosphate + NADPH + H(+) [RHEA:21588]
Step 4 of 4: acetylornithine transaminase (EC 2.6.1.11). Genes: argD (EKH77_05945, A0A3Q9FWQ5)
  N(2)-acetyl-L-ornithine + 2-oxoglutarate = N-acetyl-L-glutamate 5-semialdehyde + L-glutamate [RHEA:18049]

Sub-pathway: carbamoyl phosphate from bicarbonate
Step 1 of 1: carbamoyl-phosphate synthase (glutamine-hydrolyzing) (EC 6.3.5.5). Genes: carA (EKH77_05475, A0A3S9PEF5)
  hydrogencarbonate + L-glutamine + 2 ATP + H2O = carbamoyl phosphate + L-glutamate + 2 ADP + phosphate + 2 H(+) [RHEA:18633]
  L-glutamine + H2O = L-glutamate + NH4(+) [RHEA:15889]
Step 1 of 1: carbamoyl-phosphate synthase (glutamine-hydrolyzing) (EC 6.3.5.5); carbamoyl-phosphate synthase (ammonia) (EC 6.3.4.16). Genes: carB (EKH77_05470, A0A3Q9FXH0)
  hydrogencarbonate + L-glutamine + 2 ATP + H2O = carbamoyl phosphate + L-glutamate + 2 ADP + phosphate + 2 H(+) [RHEA:18633]
  hydrogencarbonate + NH4(+) + 2 ATP = carbamoyl phosphate + 2 ADP + phosphate + 2 H(+) [RHEA:18029]

Sub-pathway: L-arginine from L-ornithine and carbamoyl phosphate
Step 2 of 3: argininosuccinate synthase (EC 6.3.4.5). Genes: argG (EKH77_05925, A0A3S9PEM8)
  L-citrulline + L-aspartate + ATP = 2-(N(omega)-L-arginino)succinate + AMP + diphosphate + H(+) [RHEA:10932]
Step 3 of 3: argininosuccinate lyase (EC 4.3.2.1). Genes: argH (EKH77_05920, A0A3S9PEP2)
  2-(N(omega)-L-arginino)succinate = fumarate + L-arginine [RHEA:24020]

Not placed at a step:
Other members. Genes: argR (EKH77_05940, A0A3Q9FS99)
